AGORA2 Escherichia coli 536A: Pyruvate metabolism
Organism: Escherichia coli 536A
24 reactions and 36 genes.

1. acetaldehyde dehydrogenase (acetylating) (ACALD), EC 1.2.1.10
   Acetaldehyde + CoA + NAD+ <-> Acetyl-CoA + H+ + NADH  (cytosol)
   Genes: Escherichia_coli_536A__.RAST.CDS.73 or Escherichia_coli_536A__.RAST.CDS.3423
   MetaNetX MNXR353

2. Acetyl-CoA:carbon-dioxide ligase (ADP-forming) (ACCOACL), EC 6.4.1.2
   Acetyl-CoA + Carboxybiotin-carboxyl-carrier protein -> Holocarboxylase (biotin covalent bound to Lys residue of apoC) + Malonyl-CoA  (cytosol)
   Genes: Escherichia_coli_536A__.RAST.CDS.498 and Escherichia_coli_536A__.RAST.CDS.1067
   MetaNetX MNXR48676

3. Pyruvate-flavodoxin oxidoreductase (EC 1.2.7.-) (POR4), EC 1.2.7.1
   Acetyl-CoA + CO2 + Reduced ferredoxin <-> CoA + Oxidized ferredoxin + H+ + Pyruvate  (cytosol)
   Genes: Escherichia_coli_536A__.RAST.CDS.3161
   MetaNetX MNXR84837

4. D-Lactate Dehydrogenase (LDH_D), EC 1.1.1.28
   D-lactate + NAD+ <-> H+ + NADH + Pyruvate  (cytosol)
   Genes: Escherichia_coli_536A__.RAST.CDS.3157 or Escherichia_coli_536A__.RAST.CDS.4737
   Rhea 16372; KEGG R00704; MetaNetX MNXR101037

5. pyruvate formate lyase (PFL), EC 2.3.1.54
   CoA + Pyruvate -> Acetyl-CoA + Formate  (cytosol)
   Genes: (Escherichia_coli_536A__.RAST.CDS.98 or Escherichia_coli_536A__.RAST.CDS.3554 or Escherichia_coli_536A__.RAST.CDS.1861 or Escherichia_coli_536A__.RAST.CDS.1147) or (Escherichia_coli_536A__.RAST.CDS.1860 or Escherichia_coli_536A__.RAST.CDS.4569 or Escherichia_coli_536A__.RAST.CDS.97)
   MetaNetX MNXR4175

6. phosphotransacetylase (PTAr), EC 2.3.1.8
   Acetyl-CoA + phosphate <-> Acetyl phosphate + CoA  (cytosol)
   Genes: Escherichia_coli_536A__.RAST.CDS.1086
   MetaNetX MNXR4502

7. acetate kinase (ACKr), EC 2.7.2.1
   Acetate + ATP <-> Acetyl phosphate + ADP  (cytosol)
   Genes: Escherichia_coli_536A__.RAST.CDS.1087 or Escherichia_coli_536A__.RAST.CDS.3553
   MetaNetX MNXR390

8. acylphosphatase (2) (ACYP_2), EC 3.6.1.7
   Acetyl phosphate + H2O -> Acetate + H+ + phosphate  (cytosol)
   Genes: Escherichia_coli_536A__.RAST.CDS.1507
   MetaNetX MNXR461

9. Formate-hydrogen lyase (FHL), EC 1.2.1.2, 1.12.1.2
   Formate + H+ -> CO2 + Hydrogen  (cytosol)
   MetaNetX MNXR68996

10. pyruvate oxidase (POX), EC 1.2.2.2
   H2O + Pyruvate + Ubiquinone-8 -> Acetate + CO2 + Ubiquinol-8  (cytosol)
   Genes: Escherichia_coli_536A__.RAST.CDS.4541
   MetaNetX MNXR55841

11. 2-Oxogluterate synthase (AKGS), EC 1.2.4.2, 1.8.1.4, 2.3.1.61
   CO2 + NADH + Succinyl-CoA -> 2-Oxoglutarate + CoA + NAD+  (cytosol)
   Genes: Escherichia_coli_536A__.RAST.CDS.4833 or Escherichia_coli_536A__.RAST.CDS.4832
   MetaNetX MNXR595

12. alcohol dehydrogenase (glycerol) (ALCD19), EC 1.1.1.1
   D-Glyceraldehyde + H+ + NADH <-> Glycerol + NAD+  (cytosol)
   Genes: Escherichia_coli_536A__.RAST.CDS.217 or Escherichia_coli_536A__.RAST.CDS.5164 or Escherichia_coli_536A__.RAST.CDS.4214 or Escherichia_coli_536A__.RAST.CDS.73 or Escherichia_coli_536A__.RAST.CDS.4244
   MetaNetX MNXR68334

13. Lactaldehyde Dehydrogenase (LCADi), EC 1.2.1.22
   H2O + (S)-lactaldehyde + NAD+ -> 2 H+ + L-lactate + NADH  (cytosol)
   Genes: Escherichia_coli_536A__.RAST.CDS.4245 or Escherichia_coli_536A__.RAST.CDS.3139
   Rhea 14280; KEGG R01446; MetaNetX MNXR101018

14. L-Lactate dehydrogenase, irreversible (L_LACD)
   2 Ferricytochrome c + L-lactate -> 2 Ferrocytochrome C + 2 H+ + Pyruvate  (cytosol)
   Genes: Escherichia_coli_536A__.RAST.CDS.3997

15. L-Lactate dehydrogenase (ubiquinone) (L_LACD2), EC 1.1.2.3
   L-lactate + Ubiquinone-8 -> Pyruvate + Ubiquinol-8  (cytosol)
   Genes: Escherichia_coli_536A__.RAST.CDS.3997
   MetaNetX MNXR55668

16. L-Lactate dehydrogenase (menaquinone) (L_LACD3), EC 1.1.2.3
   L-lactate + Menaquinone 8 -> Menaquinol 8 + Pyruvate  (cytosol)
   Genes: Escherichia_coli_536A__.RAST.CDS.3997
   MetaNetX MNXR69304

17. Malic Enzyme (NADP) (ME2), EC 1.1.1.40
   L-malate + NADP+ -> CO2 + NADPH + Pyruvate  (cytosol)
   Genes: Escherichia_coli_536A__.RAST.CDS.3415
   Rhea 18256; KEGG R00216; MetaNetX MNXR101443

18. phosphoenolpyruvate carboxylase, reversible (PPCr), EC 4.1.1.31
   H+ + Oxaloacetate + phosphate <-> CO2 + H2O + Phosphoenolpyruvate  (cytosol)
   Genes: Escherichia_coli_536A__.RAST.CDS.93
   MetaNetX MNXR4381

19. Dihydroxyacetone phosphotransferase (DHAPT), EC 2.7.1.121
   glycerone + Phosphoenolpyruvate -> Dihydroxyacetone phosphate + Pyruvate  (cytosol)
   Genes: Escherichia_coli_536A__.RAST.CDS.869 or Escherichia_coli_536A__.RAST.CDS.869 or Escherichia_coli_536A__.RAST.CDS.869 or Escherichia_coli_536A__.RAST.CDS.870 or Escherichia_coli_536A__.RAST.CDS.869 or Escherichia_coli_536A__.RAST.CDS.871
   MetaNetX MNXR1539

20. Methylglyoxal Synthase (MGSA), EC 4.2.3.3
   Dihydroxyacetone phosphate -> methylglyoxal + phosphate  (cytosol)
   Genes: Escherichia_coli_536A__.RAST.CDS.1513
   Rhea 17940; KEGG R01016; MetaNetX MNXR101551

21. Lactoylglutathione Lyase (LGTHL), EC 4.4.1.5
   Reduced glutathione + methylglyoxal -> (R)-S-lactoylglutathionate(1-)  (cytosol)
   Genes: Escherichia_coli_536A__.RAST.CDS.2075
   Rhea 19072; KEGG R02530; MetaNetX MNXR100355

22. Hydroxyacylglutathione Hydrolase (GLYOX), EC 3.1.2.6
   H2O + (R)-S-lactoylglutathionate(1-) -> Reduced glutathione + H+ + D-lactate  (cytosol)
   Genes: Escherichia_coli_536A__.RAST.CDS.20
   Rhea 25248; KEGG R01736; MetaNetX MNXR100353

23. D-Lactate dehydrogenase irreversible (D_LACD), EC 1.1.2.4, 1.1.2.5
   2 Ferricytochrome c + D-lactate -> 2 Ferrocytochrome C + 2 H+ + Pyruvate  (cytosol)
   Genes: Escherichia_coli_536A__.RAST.CDS.3157 or Escherichia_coli_536A__.RAST.CDS.4737
   MetaNetX MNXR68632

24. D-lactate dehydrogenase (LDH_D2), EC 1.1.2.4
   D-lactate + Ubiquinone-8 -> Pyruvate + Ubiquinol-8  (cytosol)
   Genes: Escherichia_coli_536A__.RAST.CDS.3157 or Escherichia_coli_536A__.RAST.CDS.4737
   MetaNetX MNXR69308